Organism: Rhodobium orientis. Proteins placed by automatic annotation (unreviewed entries).

Other members. Genes: efp (CH339_03375, A0A327JS66)

Pathway: polypeptide chain elongation (protein biosynthesis) in Rhodobium orientis.
